Pathway: Biotin metabolism - Pseudodesulfovibrio profundus
KEGG pathway pprf00780
Organism: Pseudodesulfovibrio profundus (Prokaryotes > Bacteria > Thermodesulfobacteriota > Pseudodesulfovibrio)
The steps and any description are KEGG's general ones. This genome's genes are matched to them by orthology.
Class: Metabolism > Metabolism of cofactors and vitamins

Biotin (vitamin H or vitamin B7) is the essential cofactor of biotin-dependent carboxylases, such as pyruvate carboxylase and acetyl-CoA carboxylase. Mammals cannot synthesize biotin, while in bacteria, fungi, and plants it is synthesized from pimelate thioester through different pathways. In E. coli and many organisms, pimelate thioester is derived from malonyl-ACP. The pathway starts with the methylation to malonyl-ACP methyl ester, followed by the fatty acid chain elongation cycle to form pimeloyl-ACP methyl ester, which is then demethylated to form pimeloyl-ACP. Pimeloyl-ACP is converted to biotin through the final four steps in the biotin bicyclic ring assembly, which are conserved among biotin-producing organisms. In B. subtilis, biotin is derived from pimeloyl-ACP formed by oxidative cleavage of long-chain acyl-ACPs. Some bacteria synthesize biotin from pimeloyl-CoA derived from pimelate. Biotin is covalently attached to biotin-dependent carboxylase by biotin protein ligase, also known as holocarboxylase synthase in mammals, to form an active holocarboxylase. After degradation of the biotinylated carboxylase into biocytin, it is further degraded by biotinidase to release free biotin, which is recycled in holocarboxylase synthesis. Biotin is catabolized by beta-oxidation of the valeric acid side chain or oxidation of sulfur in the heterocyclic ring.

## Pimeloyl-ACP biosynthesis, BioC-BioH pathway, malonyl-ACP => pimeloyl-ACP (module M00572, partly present)
(1) Malonyl-[acyl-carrier protein] => Malonyl-[acp] methyl ester. Reaction R09543. No gene is listed for this step.
(2) Malonyl-[acp] methyl ester => 3-Ketoglutaryl-[acp] methyl ester. Malonyl-[acp] methyl ester + Malonyl-[acyl-carrier protein] <=> 3-Ketoglutaryl-[acp] methyl ester + CO2 + Acyl-carrier protein (R10115, EC 2.3.1.179). Catalysed by 3-oxoacyl-[acyl-carrier-protein] synthase II: fabF (DPRO_2686).
(3) 3-Ketoglutaryl-[acp] methyl ester => 3-Hydroxyglutaryl-[acp] methyl ester. 3-Ketoglutaryl-[acp] methyl ester + NADPH + H+ <=> 3-Hydroxyglutaryl-[acp] methyl ester + NADP+ (R10116, EC 1.1.1.100). Catalysed by 3-oxoacyl-[acyl-carrier protein] reductase: fabG (DPRO_2684).
(4) 3-Hydroxyglutaryl-[acp] methyl ester => Enoylglutaryl-[acp] methyl ester. 3-Hydroxyglutaryl-[acp] methyl ester <=> Enoylglutaryl-[acp] methyl ester + H2O (R10117, EC 4.2.1.59). Catalysed by 3-hydroxyacyl-[acyl-carrier-protein] dehydratase: fabZ (DPRO_0241).
(5) Enoylglutaryl-[acp] methyl ester => Glutaryl-[acp] methyl ester. Enoylglutaryl-[acp] methyl ester + NADPH + H+ <=> Glutaryl-[acp] methyl ester + NADP+ (R10118, EC 1.3.1.10). Catalysed by enoyl-[acyl-carrier protein] reductase I: fabI (DPRO_1664).
(6) Glutaryl-[acp] methyl ester => 3-Ketopimeloyl-[acp] methyl ester. Glutaryl-[acp] methyl ester + Malonyl-[acyl-carrier protein] <=> 3-Ketopimeloyl-[acp] methyl ester + CO2 + Acyl-carrier protein (R10119, EC 2.3.1.179). Catalysed by 3-oxoacyl-[acyl-carrier-protein] synthase II: fabF.
(7) 3-Ketopimeloyl-[acp] methyl ester => 3-Hydroxypimeloyl-[acp] methyl ester. 3-Ketopimeloyl-[acp] methyl ester + NADPH + H+ <=> 3-Hydroxypimeloyl-[acp] methyl ester + NADP+ (R10120, EC 1.1.1.100). Catalysed by 3-oxoacyl-[acyl-carrier protein] reductase: fabG.
(8) 3-Hydroxypimeloyl-[acp] methyl ester => Enoylpimeloyl-[acp] methyl ester. 3-Hydroxypimeloyl-[acp] methyl ester <=> Enoylpimeloyl-[acp] methyl ester + H2O (R10121, EC 4.2.1.59). Catalysed by 3-hydroxyacyl-[acyl-carrier-protein] dehydratase: fabZ.
(9) Enoylpimeloyl-[acp] methyl ester => Pimeloyl-[acyl-carrier protein] methyl ester. Enoylpimeloyl-[acp] methyl ester + NADPH + H+ <=> Pimeloyl-[acyl-carrier protein] methyl ester + NADP+ (R10122, EC 1.3.1.10). Catalysed by enoyl-[acyl-carrier protein] reductase I: fabI.
(10) Pimeloyl-[acyl-carrier protein] methyl ester => Pimeloyl-[acyl-carrier protein]. Reaction R09725. No gene is listed for this step.

## Biotin biosynthesis, pimeloyl-ACP/CoA => biotin (module M00123, partly present)
(1) Pimeloyl-[acyl-carrier protein] => 8-Amino-7-oxononanoate. Pimeloyl-[acyl-carrier protein] + L-Alanine <=> 8-Amino-7-oxononanoate + Acyl-carrier protein + CO2 (R10124, EC 2.3.1.47). Catalysed by 8-amino-7-oxononanoate synthase: DPRO_3148.
(2) New starting compound: Pimeloyl-CoA => 8-Amino-7-oxononanoate. Pimeloyl-CoA + L-Alanine <=> 8-Amino-7-oxononanoate + CoA + CO2 (R03210, EC 2.3.1.47). Catalysed by 8-amino-7-oxononanoate synthase: DPRO_3148.
(3) 8-Amino-7-oxononanoate => 7,8-Diaminononanoate. S-Adenosyl-L-methionine + 8-Amino-7-oxononanoate <=> S-Adenosyl-4-methylthio-2-oxobutanoate + 7,8-Diaminononanoate (R03231, EC 2.6.1.62). Catalysed by adenosylmethionine---8-amino-7-oxononanoate aminotransferase: bioA (DPRO_1336).
(4) 7,8-Diaminononanoate => Dethiobiotin. Reaction R03182. No gene is listed for this step.
(5) Dethiobiotin => Biotin. Dethiobiotin + Sulfur donor + 2 S-Adenosyl-L-methionine + 2 e- + 2 H+ <=> Biotin + 2 L-Methionine + 2 5'-Deoxyadenosine (R01078, EC 2.8.1.6). Catalysed by biotin synthase: DPRO_1005, bioB (DPRO_2549).

## Further reactions
Biotin => Biotinyl-5'-AMP. ATP + Biotin <=> Diphosphate + Biotinyl-5'-AMP (R01074, EC 6.3.4.15). Catalysed by BirA family transcriptional regulator, biotin operon repressor / biotin---[acetyl-CoA-carboxylase] ligase: birA (DPRO_0652).
Biotinyl-5'-AMP => Holo-[carboxylase]. Biotinyl-5'-AMP + Apo-[carboxylase] <=> AMP + Holo-[carboxylase] (R05145, EC 6.3.4.15). Catalysed by BirA family transcriptional regulator, biotin operon repressor / biotin---[acetyl-CoA-carboxylase] ligase: birA.

## Compounds on the reference map, across all species
L-Lysine; Urea; Biotin; 7,8-Diaminononanoate; Pimeloyl-CoA; 8-Amino-7-oxononanoate; Malonyl-[acyl-carrier protein]; Biotinyl-CoA; Dethiobiotin; Pimelate; Biocytin; Biotinyl-5'-AMP; Holo-[carboxylase]; Malonyl-[acp] methyl ester; Pimeloyl-[acyl-carrier protein]; Pimeloyl-[acyl-carrier protein] methyl ester; 3-Ketoglutaryl-[acp] methyl ester; 3-Hydroxyglutaryl-[acp] methyl ester; Enoylglutaryl-[acp] methyl ester; Glutaryl-[acp] methyl ester; 3-Ketopimeloyl-[acp] methyl ester; 3-Hydroxypimeloyl-[acp] methyl ester; Enoylpimeloyl-[acp] methyl ester; Bisnorbiotin; Tetranorbiotin; Biotin sulfoxide; Biotin sulfone; Long-chain acyl-[acyl-carrier protein]; 8-Amino-7-(carboxyamino)nonanoate

## Related pathways
Fatty acid biosynthesis; Lysine degradation
